Organism: Phocaeicola sartorii. Proteins placed by automatic annotation (unreviewed entries).

Sub-pathway: formate from pyruvate
Step 1 of 1: formate C-acetyltransferase (EC 2.3.1.54). Genes: C802_01660 (R9IIH7)
  formate + acetyl-CoA = pyruvate + CoA [RHEA:11844]

Pathway: pyruvate fermentation (fermentation) in Phocaeicola sartorii.
